alpha-Linolenic acid metabolism - Triticum dicoccoides (wild emmer wheat)
KEGG pathway tdc00592
Organism: Triticum dicoccoides (wild emmer wheat) (Eukaryotes > Plants > Monocots > Grass family)
Projected from a reference pathway through KEGG orthologs, so not all of it need apply to this organism.
Class: Metabolism > Lipid metabolism

Jasmonic acid biosynthesis (module M00113, complete in this genome):
(1) (9Z,12Z,15Z)-Octadecatrienoic acid => 13(S)-HPOT. (9Z,12Z,15Z)-Octadecatrienoic acid + Oxygen <=> 13(S)-HPOT (R07869, EC 1.13.11.12). Catalysed by lipoxygenase: 119275272, 119284545, 119291638, 119298757, 119304175, 119307007, 119316472, 119324206, 119331583, 119339070, 119341611, 119357938, 119364412.
(2) 13(S)-HPOT => (9Z,15Z)-(13S)-12,13-Epoxyoctadeca-9,11,15-trienoic acid. 13(S)-HPOT <=> (9Z,15Z)-(13S)-12,13-Epoxyoctadeca-9,11,15-trienoic acid + H2O (R07863, EC 4.2.1.92). Catalysed by hydroperoxide dehydratase: 119284997, 119284998, 119291132, 119291133, 119303277, 119311943, 119316659, 119325214.
(3) (9Z,15Z)-(13S)-12,13-Epoxyoctadeca-9,11,15-trienoic acid <=> (9S,13S,15Z)-12-Oxophyto-10,15-dienoate (R03402, EC 5.3.99.6). Catalysed by allene oxide cyclase: 119318101, 119323391.
(4) (9S,13S,15Z)-12-Oxophyto-10,15-dienoate => (9S,13S,15Z)-12-Oxo-10,11-dihydrophyto-15-enoate. (9S,13S,15Z)-12-Oxo-10,11-dihydrophyto-15-enoate + NADP+ <=> (9S,13S,15Z)-12-Oxophyto-10,15-dienoate + NADPH + H+ (R03401, EC 1.3.1.42). Catalysed by 12-oxophytodienoic acid reductase: 119287162, 119288036, 119292109, 119294831, 119294832, 119294833, 119299309, 119304197, 119306582, 119315829, 119315836, 119318000, 119324452, 119325623, 119329557, 119331382, 119331608, 119331717, 119335203, 119337565, 119341865, 119344624, 119352763, 119355242, 119358353, 119358364, 119359539, 119361802, 119364376, 119367867.
(5) (9S,13S,15Z)-12-Oxo-10,11-dihydrophyto-15-enoate => OPC8-CoA. ATP + (9S,13S,15Z)-12-Oxo-10,11-dihydrophyto-15-enoate + CoA <=> AMP + Diphosphate + OPC8-CoA (R07887, EC 6.2.1.-). Catalysed by OPC-8:0 CoA ligase 1: 119291881.
(6) OPC8-CoA => trans-2-Enoyl-OPC8-CoA. OPC8-CoA + FAD <=> trans-2-Enoyl-OPC8-CoA + FADH2 (R07888, EC 1.3.3.6). Catalysed by acyl-CoA oxidase: 119288427, 119327498, 119327851, 119328871, 119329124, 119329858, 119332001, 119336384, 119337408, 119340123, 119366110.
(7) trans-2-Enoyl-OPC8-CoA => 3-Oxo-OPC8-CoA. 3-Hydroxy-OPC8-CoA <=> trans-2-Enoyl-OPC8-CoA + H2O (R07889, EC 4.2.1.17). Catalysed by enoyl-CoA hydratase/3-hydroxyacyl-CoA dehydrogenase: 119266989, 119267061, 119274876, 119276751, 119279323, 119315323, 119325551, 119326624, 119340544, 119367575. Alternatively: 3-Hydroxy-OPC8-CoA + NAD+ <=> 3-Oxo-OPC8-CoA + NADH + H+ (R07890, EC 1.1.1.211, 1.1.1.35). Catalysed by enoyl-CoA hydratase/3-hydroxyacyl-CoA dehydrogenase: 119266989, 119267061, 119274876, 119276751, 119279323, 119315323, 119325551, 119326624, 119340544, 119367575.
(8) 3-Oxo-OPC8-CoA => OPC6-CoA. OPC6-CoA + Acetyl-CoA <=> CoA + 3-Oxo-OPC8-CoA (R07891, EC 2.3.1.16). Catalysed by acetyl-CoA acyltransferase 1: 119268077, 119318539, 119324652, 119332370.
(9) OPC6-CoA => trans-2-Enoyl-OPC6-CoA. OPC6-CoA + FAD <=> trans-2-Enoyl-OPC6-CoA + FADH2 (R07892, EC 1.3.3.6). Catalysed by acyl-CoA oxidase: 119288427, 119327498, 119327851, 119328871, 119329124, 119329858, 119332001, 119336384, 119337408, 119340123, 119366110.
(10) trans-2-Enoyl-OPC6-CoA => 3-Oxo-OPC6-CoA. 3-Hydroxy-OPC6-CoA <=> trans-2-Enoyl-OPC6-CoA + H2O (R07893, EC 4.2.1.17). Catalysed by enoyl-CoA hydratase/3-hydroxyacyl-CoA dehydrogenase: 119266989, 119267061, 119274876, 119276751, 119279323, 119315323, 119325551, 119326624, 119340544, 119367575. Alternatively: 3-Hydroxy-OPC6-CoA + NAD+ <=> 3-Oxo-OPC6-CoA + NADH + H+ (R07894, EC 1.1.1.211, 1.1.1.35). Catalysed by enoyl-CoA hydratase/3-hydroxyacyl-CoA dehydrogenase: 119266989, 119267061, 119274876, 119276751, 119279323, 119315323, 119325551, 119326624, 119340544, 119367575.
(11) 3-Oxo-OPC6-CoA => OPC4-CoA. OPC4-CoA + Acetyl-CoA <=> CoA + 3-Oxo-OPC6-CoA (R07895, EC 2.3.1.16). Catalysed by acetyl-CoA acyltransferase 1: 119268077, 119318539, 119324652, 119332370.
(12) OPC4-CoA => trans-2-Enoyl-OPC4-CoA. OPC4-CoA + FAD <=> trans-2-Enoyl-OPC4-CoA + FADH2 (R07896, EC 1.3.3.6). Catalysed by acyl-CoA oxidase: 119288427, 119327498, 119327851, 119328871, 119329124, 119329858, 119332001, 119336384, 119337408, 119340123, 119366110.
(13) trans-2-Enoyl-OPC4-CoA => 3-Oxo-OPC4-CoA. 3-Hydroxy-OPC4-CoA <=> trans-2-Enoyl-OPC4-CoA + H2O (R07897, EC 4.2.1.17). Catalysed by enoyl-CoA hydratase/3-hydroxyacyl-CoA dehydrogenase: 119266989, 119267061, 119274876, 119276751, 119279323, 119315323, 119325551, 119326624, 119340544, 119367575. Alternatively: 3-Hydroxy-OPC4-CoA + NAD+ <=> 3-Oxo-OPC4-CoA + NADH + H+ (R07898, EC 1.1.1.211, 1.1.1.35). Catalysed by enoyl-CoA hydratase/3-hydroxyacyl-CoA dehydrogenase: 119266989, 119267061, 119274876, 119276751, 119279323, 119315323, 119325551, 119326624, 119340544, 119367575.
(14) 3-Oxo-OPC4-CoA => (+)-7-Isojasmonic acid CoA. (+)-7-Isojasmonic acid CoA + Acetyl-CoA <=> CoA + 3-Oxo-OPC4-CoA (R07899, EC 2.3.1.16). Catalysed by acetyl-CoA acyltransferase 1: 119268077, 119318539, 119324652, 119332370.
(15) (+)-7-Isojasmonic acid CoA => (+)-7-Isojasmonic acid. Reaction R07902. No gene is listed for this step.

Further reactions:
- (9Z,12Z,15Z)-Octadecatrienoic acid => 9(S)-HPOT. (9Z,12Z,15Z)-Octadecatrienoic acid + Oxygen <=> 9(S)-HPOT (R07864, EC 1.13.11.12). Catalysed by lipoxygenase: 119275272, 119284545, 119291638, 119298757, 119304175, 119307007, 119316472, 119324206, 119331583, 119339070, 119341611, 119357938, 119364412.
- 9(S)-HPOT => 9,10-EOT. 9(S)-HPOT <=> 9,10-EOT + H2O (R07865, EC 4.2.1.92). Catalysed by hydroperoxide dehydratase: 119284997, 119284998, 119291132, 119291133, 119303277, 119311943, 119316659, 119325214.
- (9Z,12Z,15Z)-Octadecatrienoic acid => 2(R)-HPOT. (9Z,12Z,15Z)-Octadecatrienoic acid + Oxygen <=> 2(R)-HPOT (R12775, EC 1.13.11.92). Catalysed by fatty acid alpha-dioxygenase: 119326475.
- 3-Hexenal => 3-Hexenol. 3-Hexenal + NADH + H+ <=> 3-Hexenol + NAD+ (R10783, EC 1.1.1.1). Catalysed by alcohol dehydrogenase class-P: 119286350, 119286351, 119286352, 119295352, 119301385, 119308988, 119330166, 119349331, 119349332, 119355237.
- 9-Hydroxy-12-oxo-10(E),15(Z)-octadecadienoic acid => 9-Hydroxy-12-oxo-15(Z)-octadecenoic acid. 9-Hydroxy-12-oxo-10(E),15(Z)-octadecadienoic acid + NADPH + H+ <=> 9-Hydroxy-12-oxo-15(Z)-octadecenoic acid + NADP+ (R12141, EC 1.3.1.-). Catalysed by chloroplastic oxoene reductase: 119282434, 119296816, 119297576, 119302158, 119305818, 119310964, 119331386, 119335600, 119354911, 119364045, 119364047, 119367796.
- Phosphatidylcholine => (9Z,12Z,15Z)-Octadecatrienoic acid. Phosphatidylcholine + H2O <=> 1-Acyl-sn-glycero-3-phosphocholine + (9Z,12Z,15Z)-Octadecatrienoic acid (R07859, EC 3.1.1.4). Catalysed by secretory phospholipase A2: 119286921, 119294787; TAG lipase / steryl ester hydrolase / phospholipase A2 / LPA acyltransferase: 119269081, 119277071, 119303738, 119312420.
- Phosphatidylcholine => (9Z,12Z,15Z)-Octadecatrienoic acid. Phosphatidylcholine + H2O <=> 2-Acyl-sn-glycero-3-phosphocholine + (9Z,12Z,15Z)-Octadecatrienoic acid (R07860, EC 3.1.1.32). Catalysed by phospholipase A1: 119302273, 119311101, 119356194, 119365349.

Modules complete in this genome:
- Jasmonic acid biosynthesis (M00113)
